Organism: Hordeum vulgare
Source: MapMan bin assignment (PLAZA 5.0)

Genes assigned to this bin (1):
- Horvu_MOREX_6H01G446000

MapMan bin: Protein homeostasis > proteolysis > serine-type peptidase activities > S49-class plastidial protease (SppA)
Identifier: 19.4.2.5
Parent bin: Protein homeostasis > proteolysis > serine-type peptidase activities
